Organism: Sphingomonas parapaucimobilis NBRC 15100. Proteins placed by automatic annotation (unreviewed entries).

Sub-pathway: L-glutamate from L-proline
Step 2 of 2: L-glutamate gamma-semialdehyde dehydrogenase (EC 1.2.1.88); proline dehydrogenase (EC 1.5.5.2). Genes: putA (SP5_025_00340, A0A0A1W512)
  L-glutamate 5-semialdehyde + NAD(+) + H2O = L-glutamate + NADH + 2 H(+) [RHEA:30235]
  L-proline + a quinone = (S)-1-pyrroline-5-carboxylate + a quinol + H(+) [RHEA:23784]

Pathway: L-proline degradation into L-glutamate (amino-acid degradation) in Sphingomonas parapaucimobilis NBRC 15100.
